Vitamin B2 metabolism in Faecalibacterium cf prausnitzii KLE1255
Subsystem of AGORA2 Faecalibacterium cf prausnitzii KLE1255, a genome-scale metabolic model of Faecalibacterium cf prausnitzii KLE1255, version 2.01. It holds 11 reactions and 9 genes.

1. 3,4-Dihydroxy-2-butanone-4-phosphate synthase, EC 4.1.99.12
   D-ribulose 5-phosphate(2-) -> 3,4-dihydroxy-2-butanone 4-phosphate + Formate + H+  (cytosol)
   Genes: 748224.3.1857_6.peg

2. riboflavin synthase, EC 2.5.1.9
   4-(1-D-Ribitylamino)-5-aminouracil + 3,4-dihydroxy-2-butanone 4-phosphate -> 6,7-Dimethyl-8-(1-D-ribityl)lumazine + 2 H2O + phosphate  (cytosol)
   Genes: 748224.3.1856_8.peg

3. riboflavin synthase, EC 2.5.1.9
   2 6,7-Dimethyl-8-(1-D-ribityl)lumazine -> 4-(1-D-Ribitylamino)-5-aminouracil + Riboflavin  (cytosol)
   Genes: 748224.3.1858_10.peg

4. Riboflavin Kinase, EC 2.7.1.26
   ATP + Riboflavin -> ADP + FMN + H+  (cytosol)
   Genes: 748224.3.2323_17_19.peg

5. FMN Adenylyltransferase, EC 2.7.7.2
   ATP + FMN + H+ -> FAD + Diphosphate  (cytosol)
   Genes: 748224.3.2323_17_19.peg

6. diaminohydroxyphosphoribosylaminopryrimidine deaminase (25drapp), EC 3.5.4.26
   2,5-Diamino-6-(ribosylamino)-4-(3H)-pyrimidinone 5-phosphate + H2O + H+ -> 5-Amino-6-(5-phosphoribosylamino)uracil + Ammonium  (cytosol)
   Genes: 748224.3.1859_2_5.peg

7. 5-amino-6-(5-phosphoribosylamino)uracil reductase, EC 1.1.1.193
   5-Amino-6-(5-phosphoribosylamino)uracil + H+ + NADPH -> 5-Amino-6-(5-phosphoribitylamino)uracil + NADP+  (cytosol)
   Genes: 748224.3.1859_2_5.peg

8. GTP cyclohydrolase II, EC 3.5.4.25
   GTP + 3 H2O -> 2,5-Diamino-6-hydroxy-4-(5-phosphoribosylamino)-pyrimidine + Formate + 2 H+ + Diphosphate  (cytosol)
   Genes: 748224.3.1857_6.peg

9. diaminohydroxyphosphoribosylaminopyrimidine deaminase, EC 3.5.4.26
   2,5-Diamino-6-hydroxy-4-(5-phosphoribosylamino)-pyrimidine + H2O + H+ -> 5-Amino-6-(5-phosphoribosylamino)uracil + Ammonium  (cytosol)
   Genes: 748224.3.peg.1859

10. GTP diphosphokinase, EC 2.7.6.5
   ATP + GTP -> AMP + Guanosine 3-diphosphate 5-triphosphate + H+  (cytosol)
   Genes: 748224.3.peg.769

11. 5-Nucleotidase (dTMP), EC 3.1.3.35, 3.1.3.5, 3.1.3.89
   H2O + NMN -> phosphate + N-Ribosylnicotinamide  (cytosol)
   Genes: 748224.3.peg.1341 or 748224.3.peg.446

Genes: 748224.3.1859_2_5.peg, 748224.3.1857_6.peg, 748224.3.peg.1859, 748224.3.2323_17_19.peg, 748224.3.peg.769, 748224.3.peg.1341, 748224.3.peg.446, 748224.3.1856_8.peg, 748224.3.1858_10.peg